Alpha-ribazole biosynthesis in Alkalilimnicola ehrlichii

Class: Nucleoside biosynthesis. Proteins placed by automatic annotation (unreviewed entries).

Sub-pathway: alpha-ribazole from 5,6-dimethylbenzimidazole
Step 1 of 2: nicotinate-nucleotide--dimethylbenzimidazole phosphoribosyltransferase (EC 2.4.2.21). Genes: cobT (CAL65_16495, A0A3E0WP66)
  5,6-dimethylbenzimidazole + nicotinate beta-D-ribonucleotide = alpha-ribazole 5'-phosphate + nicotinate + H(+) [RHEA:11196]
